# Peptidoglycan biosynthesis - Parafrankia sp. EAN1pec
KEGG pathway fre00550
Organism: Parafrankia sp. EAN1pec (Prokaryotes > Bacteria > Actinomycetota > Parafrankia)
The steps and any description are KEGG's general ones. This genome's genes are matched to them by orthology.
Class: Metabolism > Glycan biosynthesis and metabolism

Peptidoglycan is a macromolecule made of long aminosugar strands cross-linked by short peptides. It forms the cell wall in bacteria surrounding the cytoplasmic membrane. The glycan strands are typically comprised of repeating N-acetylglucosamine (GlcNAc) and N-acetylmuramic acid (MurNAc) disaccharides. Each MurNAc is linked to a peptide of three to five amino acid residues. Disaccharide subunits are first assembled on the cytoplasmic side of the bacterial membrane on a polyisoprenoid anchor (lipid I and II). Polymerization of disaccharide subunits by transglycosylases and cross-linking of glycan strands by transpeptidases occur on the other side of the membrane. Bacterial cell wall biosynthesis inhibitors form a major class of antibiotics.

Reactions
  UDP-N-acetyl-alpha-D-glucosamine => UDP-N-acetyl-3-(1-carboxyvinyl)-D-glucosamine. Phosphoenolpyruvate + UDP-N-acetyl-alpha-D-glucosamine <=> UDP-N-acetyl-3-(1-carboxyvinyl)-D-glucosamine + Orthophosphate (R00660, EC 2.5.1.7). Catalysed by UDP-N-acetylglucosamine 1-carboxyvinyltransferase: Franean1_1030, Franean1_1126.
  UDP-N-acetylmuramate => UDP-N-acetylmuramoyl-L-alanine. ATP + UDP-N-acetylmuramate + L-Alanine <=> ADP + Orthophosphate + UDP-N-acetylmuramoyl-L-alanine (R03193, EC 6.3.2.8). Catalysed by UDP-N-acetylmuramate--alanine ligase: Franean1_5095, Franean1_5097.
  UDP-N-acetylmuramoyl-L-alanine => UDP-N-acetylmuramoyl-L-alanyl-D-glutamate. ATP + UDP-N-acetylmuramoyl-L-alanine + D-Glutamate <=> ADP + Orthophosphate + UDP-N-acetylmuramoyl-L-alanyl-D-glutamate (R02783, EC 6.3.2.9). Catalysed by UDP-N-acetylmuramoylalanine--D-glutamate ligase: Franean1_5100.
  UDP-N-acetylmuramoyl-L-alanyl-gamma-D-glutamyl-L-lysine + D-Alanyl-D-alanine => UDPMurNAc(oyl-L-Ala-D-gamma-Glu-L-Lys-D-Ala-D-Ala). ATP + UDP-N-acetylmuramoyl-L-alanyl-gamma-D-glutamyl-L-lysine + D-Alanyl-D-alanine <=> ADP + Orthophosphate + UDPMurNAc(oyl-L-Ala-D-gamma-Glu-L-Lys-D-Ala-D-Ala) (R04573, EC 6.3.2.10). Catalysed by UDP-N-acetylmuramoyl-tripeptide--D-alanyl-D-alanine ligase: Franean1_5102, Franean1_7139.
  UDPMurNAc(oyl-L-Ala-D-gamma-Glu-L-Lys-D-Ala-D-Ala) + di-trans,poly-cis-Undecaprenyl phosphate => MurAc(oyl-L-Ala-D-gamma-Glu-L-Lys-D-Ala-D-Ala)-diphospho-undecaprenol. UDPMurNAc(oyl-L-Ala-D-gamma-Glu-L-Lys-D-Ala-D-Ala) + di-trans,poly-cis-Undecaprenyl phosphate <=> UMP + MurAc(oyl-L-Ala-D-gamma-Glu-L-Lys-D-Ala-D-Ala)-diphospho-undecaprenol (R05629, EC 2.7.8.13). Catalysed by phospho-N-acetylmuramoyl-pentapeptide-transferase: Franean1_4434, Franean1_5101.
  MurAc(oyl-L-Ala-D-gamma-Glu-L-Lys-D-Ala-D-Ala)-diphospho-undecaprenol => Undecaprenyl-diphospho-N-acetylmuramoyl-(N-acetylglucosamine)-L-alanyl-gamma-D-glutamyl-L-lysyl-D-alanyl-D-alanine. MurAc(oyl-L-Ala-D-gamma-Glu-L-Lys-D-Ala-D-Ala)-diphospho-undecaprenol + UDP-N-acetyl-alpha-D-glucosamine <=> Undecaprenyl-diphospho-N-acetylmuramoyl-(N-acetylglucosamine)-L-alanyl-gamma-D-glutamyl-L-lysyl-D-alanyl-D-alanine + UDP (R05662, EC 2.4.1.227). Catalysed by UDP-N-acetylglucosamine--N-acetylmuramyl-(pentapeptide) pyrophosphoryl-undecaprenol N-acetylglucosamine transferase: Franean1_5098, Franean1_6292, Franean1_7135.
  Undecaprenyl-diphospho-N-acetylmuramoyl-(N-acetylglucosamine)-L-alanyl-gamma-D-glutamyl-L-lysyl-D-alanyl-D-alanine => Undecaprenyl-diphospho-N-acetylmuramoyl-(N-acetylglucosamine)-L-alanyl-D-isoglutaminyl-L-lysyl-D-alanyl-D-alanine. ATP + Undecaprenyl-diphospho-N-acetylmuramoyl-(N-acetylglucosamine)-L-alanyl-gamma-D-glutamyl-L-lysyl-D-alanyl-D-alanine + Ammonia <=> ADP + Orthophosphate + Undecaprenyl-diphospho-N-acetylmuramoyl-(N-acetylglucosamine)-L-alanyl-D-isoglutaminyl-L-lysyl-D-alanyl-D-alanine (R05030, EC 6.3.5.13). Catalysed by lipid II isoglutaminyl synthase (glutamine-hydrolysing): Franean1_6530; lipid II isoglutaminyl synthase (glutamine-hydrolysing): Franean1_6531.
  UDP-N-acetylmuramoyl-L-alanyl-D-glutamate => UDP-N-acetylmuramoyl-L-alanyl-gamma-D-glutamyl-meso-2,6-diaminopimelate. ATP + UDP-N-acetylmuramoyl-L-alanyl-D-glutamate + meso-2,6-Diaminoheptanedioate <=> ADP + Orthophosphate + UDP-N-acetylmuramoyl-L-alanyl-gamma-D-glutamyl-meso-2,6-diaminopimelate (R02788, EC 6.3.2.13). Catalysed by UDP-N-acetylmuramoyl-L-alanyl-D-glutamate--2,6-diaminopimelate ligase: Franean1_5103.
  UDP-N-acetylmuramoyl-L-alanyl-gamma-D-glutamyl-meso-2,6-diaminopimelate + D-Alanyl-D-alanine => UDP-N-acetylmuramoyl-L-alanyl-D-glutamyl-6-carboxy-L-lysyl-D-alanyl-D-alanine. ATP + UDP-N-acetylmuramoyl-L-alanyl-gamma-D-glutamyl-meso-2,6-diaminopimelate + D-Alanyl-D-alanine <=> ADP + Orthophosphate + UDP-N-acetylmuramoyl-L-alanyl-D-glutamyl-6-carboxy-L-lysyl-D-alanyl-D-alanine (R04617, EC 6.3.2.10). Catalysed by UDP-N-acetylmuramoyl-tripeptide--D-alanyl-D-alanine ligase: Franean1_5102, Franean1_7139.
  UDP-N-acetylmuramoyl-L-alanyl-D-glutamyl-6-carboxy-L-lysyl-D-alanyl-D-alanine + di-trans,poly-cis-Undecaprenyl phosphate => Undecaprenyl-diphospho-N-acetylmuramoyl-L-alanyl-D-glutamyl-meso-2,6-diaminopimeloyl-D-alanyl-D-alanine. UDP-N-acetylmuramoyl-L-alanyl-D-glutamyl-6-carboxy-L-lysyl-D-alanyl-D-alanine + di-trans,poly-cis-Undecaprenyl phosphate <=> UMP + Undecaprenyl-diphospho-N-acetylmuramoyl-L-alanyl-D-glutamyl-meso-2,6-diaminopimeloyl-D-alanyl-D-alanine (R05630, EC 2.7.8.13). Catalysed by phospho-N-acetylmuramoyl-pentapeptide-transferase: Franean1_4434, Franean1_5101.
  Undecaprenyl-diphospho-N-acetylmuramoyl-L-alanyl-D-glutamyl-meso-2,6-diaminopimeloyl-D-alanyl-D-alanine => Undecaprenyl-diphospho-N-acetylmuramoyl-(N-acetylglucosamine)-L-alanyl-D-glutamyl-meso-2,6-diaminopimeloyl-D-alanyl-D-alanine. Undecaprenyl-diphospho-N-acetylmuramoyl-L-alanyl-D-glutamyl-meso-2,6-diaminopimeloyl-D-alanyl-D-alanine + UDP-N-acetyl-alpha-D-glucosamine <=> Undecaprenyl-diphospho-N-acetylmuramoyl-(N-acetylglucosamine)-L-alanyl-D-glutamyl-meso-2,6-diaminopimeloyl-D-alanyl-D-alanine + UDP (R05032, EC 2.4.1.227). Catalysed by UDP-N-acetylglucosamine--N-acetylmuramyl-(pentapeptide) pyrophosphoryl-undecaprenol N-acetylglucosamine transferase: Franean1_5098, Franean1_6292, Franean1_7135.
  D-Alanine <=> D-Alanyl-D-alanine. ATP + 2 D-Alanine <=> ADP + Orthophosphate + D-Alanyl-D-alanine (R01150, EC 6.3.2.4). Catalysed by D-alanine-D-alanine ligase: Franean1_1130, Franean1_6711.
  trans,trans-Farnesyl diphosphate => di-trans,poly-cis-Undecaprenyl diphosphate. trans,trans-Farnesyl diphosphate + 8 Isopentenyl diphosphate <=> di-trans,poly-cis-Undecaprenyl diphosphate + 8 Diphosphate (R06447, EC 2.5.1.31). Catalysed by undecaprenyl diphosphate synthase: Franean1_2119.
  di-trans,poly-cis-Undecaprenyl diphosphate => di-trans,poly-cis-Undecaprenyl phosphate. di-trans,poly-cis-Undecaprenyl diphosphate + H2O <=> di-trans,poly-cis-Undecaprenyl phosphate + Orthophosphate (R05627, EC 3.6.1.27). Catalysed by undecaprenyl-diphosphatase: Franean1_0102, Franean1_2469, Franean1_3860.

Other genes on the map
  Franean1_0137: cell cycle protein [K03588; EC 2.4.99.28]
  Franean1_5099: cell division protein FtsW [K03588; EC 2.4.99.28]
  Franean1_5265: cell cycle protein [K05837; EC 2.4.99.28]
  Franean1_5266: Peptidoglycan glycosyltransferase [K05515; EC 3.4.16.4]
  Franean1_5104: Peptidoglycan glycosyltransferase [K03587; EC 3.4.16.4]
  Franean1_0136: Peptidoglycan glycosyltransferase [K05364]
  Franean1_5965: Serine-type D-Ala-D-Ala carboxypeptidase [K07258; EC 3.4.16.4]
  Franean1_0301: D-alanyl-D-alanine carboxypeptidase/D-alanyl-D-alanine-endopeptidase [K07259; EC 3.4.16.4, 3.4.21.-]
